Gluconeogenesis in Alkalilimnicola ehrlichii

Class: Carbohydrate biosynthesis. Proteins placed by automatic annotation (unreviewed entries).

Member: pyruvate, water dikinase (EC 2.7.9.2). Genes: CAL65_14010 (A0A3E0WS70), CAL65_05475 (A0A3E0WZ23)
  pyruvate + ATP + H2O = phosphoenolpyruvate + AMP + phosphate + 2 H(+) [RHEA:11364]
Member: triose-phosphate isomerase (EC 5.3.1.1). Genes: tpiA (CAL65_07240, A0A3E0X1T5)
  D-glyceraldehyde 3-phosphate = dihydroxyacetone phosphate [RHEA:18585]
